Cholesterol metabolism in Ploceus nigricollis

Class: Steroid metabolism. Proteins placed by automatic annotation (unreviewed entries).

Member: glucosylceramidase (EC 3.2.1.45); galactosylceramidase (EC 3.2.1.46). Genes: Gba_3 (PLONIG_R03066, A0A7L0YQ24)
  a beta-D-glucosyl-(1<->1')-N-acylsphing-4-enine + H2O = an N-acylsphing-4-enine + D-glucose [RHEA:13269]
  a beta-D-glucosyl-(1<->1')-N-acylsphing-4-enine + cholesterol = cholesteryl 3-beta-D-glucoside + an N-acylsphing-4-enine [RHEA:58264]
  a beta-D-galactosyl-(1<->1')-N-acylsphing-4-enine + H2O = D-galactose + an N-acylsphing-4-enine [RHEA:14297]
  a beta-D-galactosyl-(1<->1')-N-acylsphing-4-enine + cholesterol = cholesteryl 3-beta-D-galactoside + an N-acylsphing-4-enine [RHEA:70235]
  beta-D-glucosyl-N-(9Z-octadecenoyl)-sphing-4E-enine + cholesterol = N-(9Z-octadecenoyl)-sphing-4-enine + cholesteryl 3-beta-D-glucoside [RHEA:58324]
  1-(beta-D-galactosyl)-N-dodecanoylsphing-4-enine + cholesterol = cholesteryl 3-beta-D-galactoside + N-dodecanoylsphing-4-enine [RHEA:70255]
  cholesteryl 3-beta-D-glucoside + H2O = cholesterol + D-glucose [RHEA:11956]
  beta-D-glucosyl-N-octanoylsphing-4E-enine + cholesterol = N-octanoylsphing-4-enine + cholesteryl 3-beta-D-glucoside [RHEA:70303]
  beta-D-glucosyl-(1<->1')-N-(15Z-tetracosenoyl)-sphing-4-enine + cholesterol = N-(15Z-tetracosenoyl)-sphing-4-enine + cholesteryl 3-beta-D-glucoside [RHEA:70315]
  beta-D-glucosyl-N-dodecanoylsphing-4-enine + cholesterol = N-dodecanoylsphing-4-enine + cholesteryl 3-beta-D-glucoside [RHEA:70307]
  beta-D-xylosyl-(1<->1')-N-(9Z-octadecenoyl)-sphing-4-enine + cholesterol = cholesteryl 3-beta-D-xyloside + N-(9Z-octadecenoyl)-sphing-4-enine [RHEA:70251]
  a beta-D-xylosyl-(1<->1')-N-acylsphing-4-enine + cholesterol = cholesteryl 3-beta-D-xyloside + an N-acylsphing-4-enine [RHEA:70239]
  beta-D-glucosyl-(1<->1)-N-octadecanoylsphing-4-enine + cholesterol = cholesteryl 3-beta-D-glucoside + N-octadecanoylsphing-4-enine [RHEA:70311]
Member: glucosylceramidase (EC 3.2.1.45); galactosylceramidase (EC 3.2.1.46). Genes: Gba_0 (PLONIG_R03061, A0A7L0YQE6)
  a beta-D-glucosyl-(1<->1')-N-acylsphing-4-enine + H2O = an N-acylsphing-4-enine + D-glucose [RHEA:13269]
  a beta-D-glucosyl-(1<->1')-N-acylsphing-4-enine + cholesterol = cholesteryl 3-beta-D-glucoside + an N-acylsphing-4-enine [RHEA:58264]
  1-(beta-D-galactosyl)-N-dodecanoylsphing-4-enine + cholesterol = cholesteryl 3-beta-D-galactoside + N-dodecanoylsphing-4-enine [RHEA:70255]
  beta-D-glucosyl-N-(9Z-octadecenoyl)-sphing-4E-enine + cholesterol = N-(9Z-octadecenoyl)-sphing-4-enine + cholesteryl 3-beta-D-glucoside [RHEA:58324]
  a beta-D-galactosyl-(1<->1')-N-acylsphing-4-enine + cholesterol = cholesteryl 3-beta-D-galactoside + an N-acylsphing-4-enine [RHEA:70235]
  a beta-D-galactosyl-(1<->1')-N-acylsphing-4-enine + H2O = D-galactose + an N-acylsphing-4-enine [RHEA:14297]
  cholesteryl 3-beta-D-glucoside + H2O = cholesterol + D-glucose [RHEA:11956]
  beta-D-glucosyl-N-octanoylsphing-4E-enine + cholesterol = N-octanoylsphing-4-enine + cholesteryl 3-beta-D-glucoside [RHEA:70303]
  beta-D-glucosyl-(1<->1')-N-(15Z-tetracosenoyl)-sphing-4-enine + cholesterol = N-(15Z-tetracosenoyl)-sphing-4-enine + cholesteryl 3-beta-D-glucoside [RHEA:70315]
  beta-D-glucosyl-N-dodecanoylsphing-4-enine + cholesterol = N-dodecanoylsphing-4-enine + cholesteryl 3-beta-D-glucoside [RHEA:70307]
  a beta-D-xylosyl-(1<->1')-N-acylsphing-4-enine + cholesterol = cholesteryl 3-beta-D-xyloside + an N-acylsphing-4-enine [RHEA:70239]
  beta-D-xylosyl-(1<->1')-N-(9Z-octadecenoyl)-sphing-4-enine + cholesterol = cholesteryl 3-beta-D-xyloside + N-(9Z-octadecenoyl)-sphing-4-enine [RHEA:70251]
  beta-D-glucosyl-(1<->1)-N-octadecanoylsphing-4-enine + cholesterol = cholesteryl 3-beta-D-glucoside + N-octadecanoylsphing-4-enine [RHEA:70311]
Member: adrenodoxin-NADP(+) reductase (EC 1.18.1.6). Genes: Fdxr (PLONIG_R13934, A0A7L0Z556)
  2 reduced [adrenodoxin] + NADP(+) + H(+) = 2 oxidized [adrenodoxin] + NADPH [RHEA:42312]
Member: galactosylceramidase (EC 3.2.1.46); glucosylceramidase (EC 3.2.1.45). Genes: Gba_2 (PLONIG_R03065, A0A7L0YNC8)
  a beta-D-glucosyl-(1<->1')-N-acylsphing-4-enine + cholesterol = cholesteryl 3-beta-D-glucoside + an N-acylsphing-4-enine [RHEA:58264]
  a beta-D-galactosyl-(1<->1')-N-acylsphing-4-enine + H2O = D-galactose + an N-acylsphing-4-enine [RHEA:14297]
  cholesteryl 3-beta-D-glucoside + H2O = cholesterol + D-glucose [RHEA:11956]
  beta-D-glucosyl-N-(9Z-octadecenoyl)-sphing-4E-enine + cholesterol = N-(9Z-octadecenoyl)-sphing-4-enine + cholesteryl 3-beta-D-glucoside [RHEA:58324]
  1-(beta-D-galactosyl)-N-dodecanoylsphing-4-enine + cholesterol = cholesteryl 3-beta-D-galactoside + N-dodecanoylsphing-4-enine [RHEA:70255]
  a beta-D-glucosyl-(1<->1')-N-acylsphing-4-enine + H2O = an N-acylsphing-4-enine + D-glucose [RHEA:13269]
  a beta-D-galactosyl-(1<->1')-N-acylsphing-4-enine + cholesterol = cholesteryl 3-beta-D-galactoside + an N-acylsphing-4-enine [RHEA:70235]
  a beta-D-xylosyl-(1<->1')-N-acylsphing-4-enine + cholesterol = cholesteryl 3-beta-D-xyloside + an N-acylsphing-4-enine [RHEA:70239]
  beta-D-glucosyl-N-octanoylsphing-4E-enine + cholesterol = N-octanoylsphing-4-enine + cholesteryl 3-beta-D-glucoside [RHEA:70303]
  beta-D-glucosyl-(1<->1')-N-(15Z-tetracosenoyl)-sphing-4-enine + cholesterol = N-(15Z-tetracosenoyl)-sphing-4-enine + cholesteryl 3-beta-D-glucoside [RHEA:70315]
  beta-D-glucosyl-(1<->1)-N-octadecanoylsphing-4-enine + cholesterol = cholesteryl 3-beta-D-glucoside + N-octadecanoylsphing-4-enine [RHEA:70311]
  beta-D-glucosyl-N-dodecanoylsphing-4-enine + cholesterol = N-dodecanoylsphing-4-enine + cholesteryl 3-beta-D-glucoside [RHEA:70307]
  beta-D-xylosyl-(1<->1')-N-(9Z-octadecenoyl)-sphing-4-enine + cholesterol = cholesteryl 3-beta-D-xyloside + N-(9Z-octadecenoyl)-sphing-4-enine [RHEA:70251]
Member: glucosylceramidase (EC 3.2.1.45); galactosylceramidase (EC 3.2.1.46). Genes: Gba_4 (PLONIG_R03067, A0A7L0YN88), Gba_1 (PLONIG_R03062, A0A7L0YNW9)
  1-(beta-D-galactosyl)-N-dodecanoylsphing-4-enine + cholesterol = cholesteryl 3-beta-D-galactoside + N-dodecanoylsphing-4-enine [RHEA:70255]
  beta-D-glucosyl-N-(9Z-octadecenoyl)-sphing-4E-enine + cholesterol = N-(9Z-octadecenoyl)-sphing-4-enine + cholesteryl 3-beta-D-glucoside [RHEA:58324]
  a beta-D-galactosyl-(1<->1')-N-acylsphing-4-enine + cholesterol = cholesteryl 3-beta-D-galactoside + an N-acylsphing-4-enine [RHEA:70235]
  a beta-D-glucosyl-(1<->1')-N-acylsphing-4-enine + H2O = an N-acylsphing-4-enine + D-glucose [RHEA:13269]
  cholesteryl 3-beta-D-glucoside + H2O = cholesterol + D-glucose [RHEA:11956]
  a beta-D-galactosyl-(1<->1')-N-acylsphing-4-enine + H2O = D-galactose + an N-acylsphing-4-enine [RHEA:14297]
  a beta-D-glucosyl-(1<->1')-N-acylsphing-4-enine + cholesterol = cholesteryl 3-beta-D-glucoside + an N-acylsphing-4-enine [RHEA:58264]
  beta-D-xylosyl-(1<->1')-N-(9Z-octadecenoyl)-sphing-4-enine + cholesterol = cholesteryl 3-beta-D-xyloside + N-(9Z-octadecenoyl)-sphing-4-enine [RHEA:70251]
  beta-D-glucosyl-(1<->1)-N-octadecanoylsphing-4-enine + cholesterol = cholesteryl 3-beta-D-glucoside + N-octadecanoylsphing-4-enine [RHEA:70311]
  beta-D-glucosyl-N-dodecanoylsphing-4-enine + cholesterol = N-dodecanoylsphing-4-enine + cholesteryl 3-beta-D-glucoside [RHEA:70307]
  beta-D-glucosyl-N-octanoylsphing-4E-enine + cholesterol = N-octanoylsphing-4-enine + cholesteryl 3-beta-D-glucoside [RHEA:70303]
  beta-D-glucosyl-(1<->1')-N-(15Z-tetracosenoyl)-sphing-4-enine + cholesterol = N-(15Z-tetracosenoyl)-sphing-4-enine + cholesteryl 3-beta-D-glucoside [RHEA:70315]
  a beta-D-xylosyl-(1<->1')-N-acylsphing-4-enine + cholesterol = cholesteryl 3-beta-D-xyloside + an N-acylsphing-4-enine [RHEA:70239]
Other members. Genes: Star (PLONIG_R07187, A0A7L0YQP0)
